Organism: Parathermosynechococcus lividus PCC 6715. Proteins placed by automatic annotation (unreviewed entries).

Sub-pathway: D-ribose 5-phosphate from D-ribulose 5-phosphate (non-oxidative stage)
Step 1 of 1: ribose-5-phosphate isomerase (EC 5.3.1.6). Genes: rpiA (BRW62_09995, A0A2D2Q582)
  aldehydo-D-ribose 5-phosphate = D-ribulose 5-phosphate [RHEA:14657]

Sub-pathway: D-glyceraldehyde 3-phosphate and beta-D-fructose 6-phosphate from D-ribose 5-phosphate and D-xylulose 5-phosphate (non-oxidative stage)
Step 2 of 3: transaldolase (EC 2.2.1.2). Genes: tal (BRW62_08545, A0A2D2Q2P4)
  D-sedoheptulose 7-phosphate + D-glyceraldehyde 3-phosphate = D-erythrose 4-phosphate + beta-D-fructose 6-phosphate [RHEA:17053]

Sub-pathway: D-ribulose 5-phosphate from D-glucose 6-phosphate (oxidative stage)
Step 1 of 3: glucose-6-phosphate dehydrogenase (NADP(+)) (EC 1.1.1.49); glucose-6-phosphate dehydrogenase [NAD(P)(+)] (EC 1.1.1.363). Genes: zwf (BRW62_08620, A0A2D2Q2Q4)
  D-glucose 6-phosphate + NADP(+) = 6-phospho-D-glucono-1,5-lactone + NADPH + H(+) [RHEA:15841]
Step 2 of 3: 6-phosphogluconolactonase (EC 3.1.1.31). Genes: pgl (BRW62_07990, A0A2D2Q2F7)
  6-phospho-D-glucono-1,5-lactone + H2O = 6-phospho-D-gluconate + H(+) [RHEA:12556]
Step 3 of 3: phosphogluconate dehydrogenase (NADP(+)-dependent, decarboxylating) (EC 1.1.1.44). Genes: BRW62_05605 (A0A2D2Q4V4)
  6-phospho-D-gluconate + NADP(+) = D-ribulose 5-phosphate + CO2 + NADPH [RHEA:10116]

Pathway: pentose phosphate pathway (carbohydrate degradation) in Parathermosynechococcus lividus PCC 6715.
